EMBL GEMs Staphylococcus lutrae ATCC 700373: Nucleotide Salvage Pathway
Organism: Staphylococcus lutrae ATCC 700373
85 reactions and 39 genes.
The model file names no subsystems; reactions are grouped by the subsystem or pathway that their identifiers have in BiGG, VMH, KEGG or MetaCyc, so a group may be only a fragment of its pathway.

1. 2',3'-cyclic-nucleotide phosphodiesterase (CMP) (periplasm) (23PDE4pp), EC 3.1.4.16
   2',3'-Cyclic CMP + H2O → 3'-cmp + H+  (periplasm)
   Genes: WP_085237926.1

2. 3'-nucleotidase (CMP) (periplasm) (3NTD4pp), EC 3.1.3.6
   3'-cmp + H2O → Cytidine + Phosphate  (periplasm)
   Genes: WP_085237926.1

3. 2',3'-cyclic-nucleotide phosphodiesterase (AMP) (periplasm) (23PDE7pp), EC 3.1.4.16
   2',3'-Cyclic AMP + H2O → 3'-AMP + H+  (periplasm)
   Genes: WP_085237926.1

4. 3'-nucleotidase (AMP) (periplasm) (3NTD7pp), EC 3.1.3.6
   3'-AMP + H2O → Adenosine + Phosphate  (periplasm)
   Genes: WP_085237926.1

5. 2',3'-cyclic-nucleotide phosphodiesterase (GMP) (periplasm) (23PDE9pp), EC 3.1.4.16
   2',3'-Cyclic GMP + H2O → 3'-GMP + H+  (periplasm)
   Genes: WP_085237926.1

6. 3'-nucleotidase (GMP) (periplasm) (3NTD9pp), EC 3.1.3.6
   3'-GMP + H2O → Guanosine + Phosphate  (periplasm)
   Genes: WP_085237926.1

7. Adenylate kinase (ADK1), EC 2.7.4.3
   AMP + ATP ⇌ 2 ADP  (cytosol)
   Genes: WP_085236869.1

8. ATP amine hydrolysis (spontaneous) (ATPHs), EC 3.5.4.18
   ATP + H+ + H2O → ITP + Ammonium  (cytosol)
   Genes: none (spontaneous)

9. Nucleoside-triphosphatase (ITP) (NTP10), EC 3.6.1.5
   H2O + ITP → H+ + IDP + Phosphate  (cytosol)
   Genes: WP_085238112.1

10. Nucleoside triphosphate pyrophosphorylase (itp) (NTPP9), EC 3.6.1.8
   H2O + ITP → H+ + IMP + Diphosphate  (cytosol)
   Genes: WP_085237522.1 or WP_085238043.1

11. 5'-nucleotidase (IMP) (NTD11), EC 3.1.3.5
   H2O + IMP → Inosine + Phosphate  (cytosol)
   Genes: WP_085237837.1

12. Inosine hydrolase (INSH), EC 3.2.2.8
   H2O + Inosine → Hypoxanthine + D-Ribose  (cytosol)
   Genes: WP_085237178.1

13. Hypoxanthine phosphoribosyltransferase (Hypoxanthine) (HXPRT), EC 2.4.2.8
   Hypoxanthine + 5-Phospho-alpha-D-ribose 1-diphosphate → IMP + Diphosphate  (cytosol)
   Genes: WP_085237527.1

14. Purine-nucleoside phosphorylase (Deoxyinosine) (PUNP6), EC 2.4.2.4
   Deoxyinosine + Phosphate ⇌ 2-Deoxy-D-ribose 1-phosphate + Hypoxanthine  (cytosol)

15. Deoxyuridine phosphorylase (DURIPP), EC 2.4.2.4
   Deoxyuridine + Phosphate ⇌ 2-Deoxy-D-ribose 1-phosphate + Uracil  (cytosol)
   Genes: WP_085236790.1 or WP_085236791.1

16. Purine-nucleoside phosphorylase (Deoxyadenosine) (PUNP2), EC 2.4.2.1
   Deoxyadenosine + Phosphate ⇌ 2-Deoxy-D-ribose 1-phosphate + Adenine  (cytosol)
   Genes: WP_085236791.1

17. Purine-nucleoside phosphorylase (Deoxyguanosine) (PUNP4), EC 2.4.2.4
   Deoxyguanosine + Phosphate ⇌ 2-Deoxy-D-ribose 1-phosphate + Guanine  (cytosol)

18. Thymidine phosphorylase (TMDPP), EC 2.4.2.4
   Phosphate + Thymidine ⇌ 2-Deoxy-D-ribose 1-phosphate + Thymine  (cytosol)
   Genes: WP_085236790.1

19. Guanine phosphoribosyltransferase (GUAPRT), EC 2.4.2.8
   Guanine + 5-Phospho-alpha-D-ribose 1-diphosphate → GMP + Diphosphate  (cytosol)
   Genes: WP_085236080.1

20. Guanylate kinase (GMP:ATP) (GK1), EC 2.7.4.8
   ATP + GMP ⇌ ADP + GDP  (cytosol)
   Genes: WP_014614147.1

21. 5'-nucleotidase (GMP) (NTD9), EC 3.1.3.5
   GMP + H2O → Guanosine + Phosphate  (cytosol)
   Genes: WP_085237027.1 or WP_085237837.1

22. Purine-nucleoside phosphorylase (Guanosine) (PUNP3), EC 2.4.2.15
   Guanosine + Phosphate ⇌ Guanine + Alpha-D-Ribose 1-phosphate  (cytosol)

23. Purine-nucleoside phosphorylase (Adenosine) (PUNP1), EC 2.4.2.1
   Adenosine + Phosphate ⇌ Adenine + Alpha-D-Ribose 1-phosphate  (cytosol)
   Genes: WP_085236791.1

24. Adenine phosphoribosyltransferase (ADPT), EC 2.4.2.8
   Adenine + 5-Phospho-alpha-D-ribose 1-diphosphate → AMP + Diphosphate  (cytosol)
   Genes: WP_085236080.1

25. Pyrimidine-nucleoside phosphorylase (uracil) (PYNP2r), EC 2.4.2.3
   Phosphate + Uridine ⇌ Alpha-D-Ribose 1-phosphate + Uracil  (cytosol)
   Genes: WP_085236790.1

26. Uracil phosphoribosyltransferase (UPPRT), EC 2.4.2.9
   5-Phospho-alpha-D-ribose 1-diphosphate + Uracil → Diphosphate + UMP  (cytosol)
   Genes: WP_085236767.1 or WP_085238085.1

27. 5'-nucleotidase (UMP) (NTD2), EC 3.1.3.5
   H2O + UMP → Phosphate + Uridine  (cytosol)
   Genes: WP_085237027.1 or WP_085237066.1 or WP_085237634.1 or WP_085237837.1 or WP_085238058.1

28. Uridine kinase  ATPUridine (URIK1), EC 2.7.1.48
   ATP + Uridine → ADP + H+ + UMP  (cytosol)
   Genes: WP_085236029.1

29. UMP kinase (UMPK), EC 2.7.4.4
   ATP + UMP ⇌ ADP + UDP  (cytosol)
   Genes: WP_085238330.1

30. Uridine kinase (GTP:Uridine) (URIK2), EC 2.7.1.48
   GTP + Uridine → GDP + H+ + UMP  (cytosol)
   Genes: WP_085236029.1

31. Cytidylate kinase (CMP) (CYTK1), EC 2.7.4.25
   ATP + CMP ⇌ ADP + CDP  (cytosol)
   Genes: WP_085238330.1

32. Nucleoside-diphosphate kinase (ATP:CDP) (NDPK3), EC 2.7.4.6
   ATP + CDP ⇌ ADP + CTP  (cytosol)
   Genes: WP_085238323.1

33. Nucleoside-triphosphatase (CTP) (NTP5), EC 3.6.1.5
   CTP + H2O → CDP + H+ + Phosphate  (cytosol)
   Genes: WP_085238112.1

34. Ribonucleoside-diphosphate reductase (CDP) (RNDR3), EC 1.17.4.1
   CDP + Reduced thioredoxin → DCDP + H2O + Oxidized thioredoxin  (cytosol)
   Genes: WP_085238037.1 or (WP_085237735.1 and WP_085237736.1)

35. Cytidylate kinase (dCMP) (CYTK2), EC 2.7.4.25
   ATP + DCMP ⇌ ADP + DCDP  (cytosol)
   Genes: WP_085238330.1

36. Nucleoside-diphosphate kinase (ATP:dCDP) (NDPK7), EC 2.7.4.6
   ATP + DCDP ⇌ ADP + DCTP  (cytosol)
   Genes: WP_085238323.1

37. DCTP deaminase (DCTPD), EC 3.5.4.13
   DCTP + H+ + H2O → DUTP + Ammonium  (cytosol)
   Genes: WP_085237106.1

38. Nucleoside-diphosphate kinase (ATP:dUDP) (NDPK6), EC 2.7.4.6
   ATP + DUDP ⇌ ADP + DUTP  (cytosol)
   Genes: WP_085238323.1

39. Nucleoside triphosphate pyrophosphorylase (dctp) (NTPP3), EC 3.6.1.65
   DCTP + H2O → DCMP + H+ + Diphosphate  (cytosol)
   Genes: WP_085237522.1

40. 5'-nucleotidase (dCMP) (NTD3), EC 3.1.3.89
   DCMP + H2O → Deoxycytidine + Phosphate  (cytosol)
   Genes: WP_085237027.1 or WP_085237757.1

41. Nucleoside triphosphate pyrophosphorylase (ctp) (NTPP4), EC 3.6.1.8
   CTP + H2O → CMP + H+ + Diphosphate  (cytosol)
   Genes: WP_085237522.1

42. Ribonucleoside triphosphate reductase  CTP (RNTR3), EC 1.17.4.2
   CTP + Reduced thioredoxin → DCTP + H2O + Oxidized thioredoxin  (cytosol)
   Genes: WP_085237200.1 or WP_085237812.1

43. GTP amine hydrolysis (spontaneous) (GTPHs)
   GTP + H+ + H2O → Ammonium + XTP  (cytosol)
   Genes: none (spontaneous)

44. Nucleoside triphosphate pyrophosphorylase (xtp) (NTPP11), EC 3.6.1.66
   H2O + XTP → H+ + Diphosphate + Xanthosine 5'-phosphate  (cytosol)
   Genes: WP_085238043.1

45. 5'-nucleotidase (XMP) (NTD10), EC 3.1.3.5
   H2O + Xanthosine 5'-phosphate → Phosphate + Xanthosine  (cytosol)
   Genes: WP_085237027.1 or WP_085237837.1

46. Xanthosine hydrolase (XTSNH), EC 3.2.2.1
   H2O + Xanthosine → D-Ribose + Xanthine  (cytosol)
   Genes: WP_085237178.1

47. Xanthine phosphoribosyltransferase (XPPT), EC 2.4.2.8
   5-Phospho-alpha-D-ribose 1-diphosphate + Xanthine → Diphosphate + Xanthosine 5'-phosphate  (cytosol)
   Genes: WP_085237431.1 or WP_085237514.1

48. Nucleoside-diphosphate kinase (ATP:GDP) (NDPK1), EC 2.7.4.6
   ATP + GDP ⇌ ADP + GTP  (cytosol)
   Genes: WP_085238323.1

49. Nucleoside-diphosphate kinase (ATP:UDP) (NDPK2), EC 2.7.4.6
   ATP + UDP ⇌ ADP + UTP  (cytosol)
   Genes: WP_085238323.1

50. Nucleoside triphosphate pyrophosphorylase (utp) (NTPP8), EC 3.6.1.8
   H2O + UTP → H+ + Diphosphate + UMP  (cytosol)
   Genes: WP_085237522.1

51. Ribonucleoside triphosphate reductase  UTP (RNTR4), EC 1.17.4.2
   Reduced thioredoxin + UTP → DUTP + H2O + Oxidized thioredoxin  (cytosol)
   Genes: WP_085237200.1 or WP_085237812.1

52. Nicotinate-nucleotide adenylyltransferase (NNATr), EC 2.7.7.18
   ATP + H+ + Nicotinate D-ribonucleotide ⇌ Deamino-NAD+ + Diphosphate  (cytosol)
   Genes: WP_085236010.1

53. 5'-nucleotidase (CMP) (NTD4), EC 3.1.3.91
   CMP + H2O → Cytidine + Phosphate  (cytosol)
   Genes: WP_085237027.1 or WP_085237837.1

54. Cytidine deaminase (CYTD), EC 3.5.4.5
   Cytidine + H+ + H2O → Ammonium + Uridine  (cytosol)
   Genes: WP_085235964.1

55. Cytidine kinase (GTP) (CYTDK2), EC 2.7.1.48
   Cytidine + GTP → CMP + GDP + H+  (cytosol)
   Genes: WP_085236029.1

56. 5'-nucleotidase (AMP) (NTD7), EC 3.1.3.5
   AMP + H2O → Adenosine + Phosphate  (cytosol)
   Genes: WP_085237027.1 or WP_085237837.1

57. Adenosine kinase (ADNK1), EC 2.7.1.74
   Adenosine + ATP → ADP + AMP + H+  (cytosol)
   Genes: WP_085237577.1

58. Nucleoside-triphosphatase (GTP) (NTP3), EC 3.6.5.6
   GTP + H2O → GDP + H+ + Phosphate  (cytosol)
   Genes: WP_085238112.1

59. Nucleoside triphosphate pyrophosphorylase (gtp) (NTPP2), EC 3.6.1.8
   GTP + H2O → GMP + H+ + Diphosphate  (cytosol)
   Genes: WP_085237522.1 or WP_085238392.1

60. Nucleoside triphosphate pyrophosphorylase (atp) (NTPP6), EC 3.6.1.8
   ATP + H2O → AMP + H+ + Diphosphate  (cytosol)
   Genes: WP_085237522.1

61. Ribonucleoside-diphosphate reductase (ADP) (RNDR1), EC 1.17.4.1
   ADP + Reduced thioredoxin → DADP + H2O + Oxidized thioredoxin  (cytosol)
   Genes: WP_085238037.1 or (WP_085237735.1 and WP_085237736.1)

62. Deoxyadenylate kinase (DADK), EC 2.7.4.3
   ATP + DAMP ⇌ ADP + DADP  (cytosol)
   Genes: WP_085238315.1

63. Nucleoside-diphosphate kinase (ATP:dADP) (NDPK8), EC 2.7.4.6
   ATP + DADP ⇌ ADP + DATP  (cytosol)
   Genes: WP_085238323.1

64. DATP amine hydrolysis (spontaneous) (DATPHs)
   DATP + H+ + H2O → DITP + Ammonium  (cytosol)
   Genes: none (spontaneous)

65. Nucleoside triphosphate pyrophosphorylase (ditp) (NTPP10), EC 3.6.1.66
   DITP + H2O → DIMP + H+ + Diphosphate  (cytosol)
   Genes: WP_085237522.1 or WP_085238043.1

66. 5'-nucleotidase (dIMP) (NTD12)
   DIMP + H2O → Deoxyinosine + Phosphate  (cytosol)
   Genes: WP_085237757.1

67. Nucleoside triphosphate pyrophosphorylase (datp) (NTPP5), EC 3.6.1.19
   DATP + H2O → DAMP + H+ + Diphosphate  (cytosol)
   Genes: WP_085237522.1

68. 5'-nucleotidase (dAMP) (NTD6), EC 3.1.3.89
   DAMP + H2O → Deoxyadenosine + Phosphate  (cytosol)
   Genes: WP_085237027.1 or WP_085237757.1

69. Ribonucleoside-diphosphate reductase (GDP) (RNDR2), EC 1.17.4.1
   GDP + Reduced thioredoxin → DGDP + H2O + Oxidized thioredoxin  (cytosol)
   Genes: WP_085238037.1 or (WP_085237735.1 and WP_085237736.1)

70. Deoxyguanylate kinase (dGMP:ATP) (DGK1), EC 2.7.4.8
   ATP + DGMP ⇌ ADP + DGDP  (cytosol)
   Genes: WP_014614147.1

71. Nucleoside-diphosphate kinase (ATP:dGDP) (NDPK5), EC 2.7.4.6
   ATP + DGDP ⇌ ADP + DGTP  (cytosol)
   Genes: WP_085238323.1

72. Nucleoside triphosphate pyrophosphorylase (dgtp) (NTPP1), EC 3.6.1.19
   DGTP + H2O → DGMP + H+ + Diphosphate  (cytosol)
   Genes: WP_085237522.1 or WP_085238392.1

73. 5'-nucleotidase (dGMP) (NTD8), EC 3.1.3.89
   DGMP + H2O → Deoxyguanosine + Phosphate  (cytosol)
   Genes: WP_085237027.1 or WP_085237757.1

74. Ribonucleoside-diphosphate reductase (UDP) (RNDR4), EC 1.17.4.1
   Reduced thioredoxin + UDP → DUDP + H2O + Oxidized thioredoxin  (cytosol)
   Genes: WP_085238037.1 or (WP_085237735.1 and WP_085237736.1)

75. Uridylate kinase (dUMP) (URIDK2r), EC 2.7.4.9
   ATP + DUMP ⇌ ADP + DUDP  (cytosol)
   Genes: WP_085238152.1

76. Ribonucleoside triphosphate reductase  ATP (RNTR1), EC 1.17.4.2
   ATP + Reduced thioredoxin → DATP + H2O + Oxidized thioredoxin  (cytosol)
   Genes: WP_085237200.1 or WP_085237812.1

77. Ribonucleoside triphosphate reductase  GTP (RNTR2), EC 1.17.4.2
   GTP + Reduced thioredoxin → DGTP + H2O + Oxidized thioredoxin  (cytosol)
   Genes: WP_085237200.1 or WP_085237812.1

78. DTMP kinase (DTMPK), EC 2.7.4.9
   ATP + DTMP ⇌ ADP + DTDP  (cytosol)
   Genes: WP_085237500.1

79. Nucleoside-diphosphate kinase (ATP:dTDP) (NDPK4), EC 2.7.4.6
   ATP + DTDP ⇌ ADP + DTTP  (cytosol)
   Genes: WP_085238323.1

80. Nucleoside triphosphate pyrophosphorylase (dttp) (NTPP7), EC 3.6.1.19
   DTTP + H2O → DTMP + H+ + Diphosphate  (cytosol)
   Genes: WP_085237522.1

81. 5'-nucleotidase (dTMP) (NTD5), EC 3.1.3.89
   DTMP + H2O → Phosphate + Thymidine  (cytosol)
   Genes: WP_085237027.1 or WP_085237066.1 or WP_085237634.1 or WP_085237757.1 or WP_085238058.1

82. Thymidine kinase (ATP:thymidine) (TMDK1), EC 2.7.1.21
   ATP + Thymidine → ADP + DTMP + H+  (cytosol)
   Genes: WP_085236774.1

83. Deoxyuridine kinase (ATP:Deoxyuridine) (DURIK1), EC 2.7.1.21
   ATP + Deoxyuridine → ADP + DUMP + H+  (cytosol)
   Genes: WP_085236774.1

84. 5'-nucleotidase (dUMP) (NTD1), EC 3.1.3.89
   DUMP + H2O → Deoxyuridine + Phosphate  (cytosol)
   Genes: WP_085237027.1 or WP_085237066.1 or WP_085237634.1 or WP_085237757.1 or WP_085238058.1

85. Thymidylate synthase (TMDS), EC 2.1.1.45
   DUMP + 5,10-Methylenetetrahydrofolate → 7,8-Dihydrofolate + DTMP  (cytosol)
   Genes: WP_085238296.1

Genes: WP_085237926.1, WP_085236869.1, WP_085237577.1, WP_085236080.1, WP_085235964.1, WP_085236029.1, WP_085238330.1, WP_085238315.1, WP_085237106.1, WP_014614147.1, WP_085237500.1, WP_085236774.1, WP_085236790.1, WP_085236791.1, WP_085237527.1, WP_085237178.1, WP_085238323.1, WP_085236010.1, WP_085237027.1, WP_085237066.1, WP_085237634.1, WP_085237757.1, WP_085238058.1, WP_085237837.1, WP_085238112.1, WP_085237522.1, WP_085238392.1, WP_085238043.1, WP_085238037.1, WP_085237735.1, WP_085237736.1, WP_085237200.1, WP_085237812.1, WP_085238296.1, WP_085236767.1, WP_085238085.1, WP_085238152.1, WP_085237431.1, WP_085237514.1